Cell cycle organisation > mitosis and meiosis > meiotic recombination > meiotic crossover > RTR Holliday junction dissolution complex > non-catalytic accessory component RMI2
Acer truncatum, MapMan bin assignment (PLAZA 5.0)

Identifier: 13.3.5.5.3.4
Parent bin: Cell cycle organisation > mitosis and meiosis > meiotic recombination > meiotic crossover > RTR Holliday junction dissolution complex

Genes assigned to this bin (1):
- Atru.chr3.3421
